Folate biosynthesis - Empedobacter brevis
KEGG pathway ebv00790
Organism: Empedobacter brevis (Prokaryotes > Bacteria > Bacteroidota > Empedobacter)
Genes are placed on KEGG's reference pathway by orthology. The organism may not use every step.
Class: Metabolism > Metabolism of cofactors and vitamins

## Tetrahydrofolate biosynthesis, GTP => THF (module M00126, partly present)
1. GTP => Formamidopyrimidine nucleoside triphosphate. GTP + H2O <=> Formamidopyrimidine nucleoside triphosphate (R00428, EC 3.5.4.16). Catalysed by GTP cyclohydrolase IA: folE (F0358_06645).
2. Formamidopyrimidine nucleoside triphosphate => 2,5-Diaminopyrimidine nucleoside triphosphate. Formamidopyrimidine nucleoside triphosphate + H2O <=> 2,5-Diaminopyrimidine nucleoside triphosphate + Formate (R05046, EC 3.5.4.16). Catalysed by GTP cyclohydrolase IA: folE.
3. 2,5-Diaminopyrimidine nucleoside triphosphate <=> 2,5-Diamino-6-(5'-triphosphoryl-3',4'-trihydroxy-2'-oxopentyl)-amino-4-oxopyrimidine (R05048, EC 3.5.4.16). Catalysed by GTP cyclohydrolase IA: folE.
4. 2,5-Diamino-6-(5'-triphosphoryl-3',4'-trihydroxy-2'-oxopentyl)-amino-4-oxopyrimidine => 7,8-Dihydroneopterin 3'-triphosphate. 7,8-Dihydroneopterin 3'-triphosphate + H2O <=> 2,5-Diamino-6-(5'-triphosphoryl-3',4'-trihydroxy-2'-oxopentyl)-amino-4-oxopyrimidine (R04639, EC 3.5.4.16). Catalysed by GTP cyclohydrolase IA: folE.
5. 7,8-Dihydroneopterin 3'-triphosphate => Dihydroneopterin phosphate. Reaction R04638. No gene is listed for this step.
6. Dihydroneopterin phosphate => 7,8-Dihydroneopterin. Reaction R04621. No gene is listed for this step.
7. 7,8-Dihydroneopterin => 6-(Hydroxymethyl)-7,8-dihydropterin. 7,8-Dihydroneopterin <=> Glycolaldehyde + 6-(Hydroxymethyl)-7,8-dihydropterin (R03504, EC 4.1.2.25). Catalysed by 7,8-dihydroneopterin aldolase/epimerase/oxygenase: folB (F0358_05645).
8. 6-(Hydroxymethyl)-7,8-dihydropterin => 6-Hydroxymethyl-7,8-dihydropterin diphosphate. ATP + 6-(Hydroxymethyl)-7,8-dihydropterin <=> AMP + 6-Hydroxymethyl-7,8-dihydropterin diphosphate (R03503, EC 2.7.6.3). Catalysed by 2-amino-4-hydroxy-6-hydroxymethyldihydropteridine diphosphokinase: folK (F0358_08425).
9. From the product of step 7: 6-(Hydroxymethyl)-7,8-dihydropterin => Dihydropteroate. 6-(Hydroxymethyl)-7,8-dihydropterin + 4-Aminobenzoate <=> Dihydropteroate + H2O (R03066, EC 2.5.1.15). Catalysed by dihydropteroate synthase: folP (F0358_01585).
10. From the product of step 8: 6-Hydroxymethyl-7,8-dihydropterin diphosphate => Dihydropteroate. 6-Hydroxymethyl-7,8-dihydropterin diphosphate + 4-Aminobenzoate <=> Diphosphate + Dihydropteroate (R03067, EC 2.5.1.15). Catalysed by dihydropteroate synthase: folP.
11. Dihydropteroate => Dihydrofolate. ATP + Dihydropteroate + L-Glutamate <=> ADP + Orthophosphate + Dihydrofolate (R02237, EC 6.3.2.12, 6.3.2.17). Catalysed by dihydrofolate synthase / folylpolyglutamate synthase: F0358_06755.
12. Dihydrofolate <=> Tetrahydrofolate. Tetrahydrofolate + NAD+ <=> Dihydrofolate + NADH + H+ (R00936, EC 1.5.1.3). Catalysed by dihydrofolate reductase: F0358_07110. Alternatively: Tetrahydrofolate + NADP+ <=> Dihydrofolate + NADPH + H+ (R00939, EC 1.5.1.3). Catalysed by dihydrofolate reductase: F0358_07110.

## PreQ1 biosynthesis, GTP => 7-Aminomethyl-7-deazaguanine (module M00988, partly present)
1. GTP => Formamidopyrimidine nucleoside triphosphate. Reaction R00428 (folE), as in step 1 of module M00126.
2. Formamidopyrimidine nucleoside triphosphate => 2,5-Diaminopyrimidine nucleoside triphosphate. Reaction R05046 (folE), as in step 2 of module M00126.
3. 2,5-Diaminopyrimidine nucleoside triphosphate => 2,5-Diamino-6-(5'-triphosphoryl-3',4'-trihydroxy-2'-oxopentyl)-amino-4-oxopyrimidine. Reaction R05048 (folE), as in step 3 of module M00126.
4. 2,5-Diamino-6-(5'-triphosphoryl-3',4'-trihydroxy-2'-oxopentyl)-amino-4-oxopyrimidine => 7,8-Dihydroneopterin 3'-triphosphate. Reaction R04639 (folE), as in step 4 of module M00126.
5. 7,8-Dihydroneopterin 3'-triphosphate => 6-Carboxy-5,6,7,8-tetrahydropterin. 7,8-Dihydroneopterin 3'-triphosphate + H2O <=> 6-Carboxy-5,6,7,8-tetrahydropterin + Acetaldehyde + Triphosphate (R09959, EC 4.1.2.50). Catalysed by 6-pyruvoyltetrahydropterin/6-carboxytetrahydropterin synthase: F0358_04365, F0358_08050.
6. 6-Carboxy-5,6,7,8-tetrahydropterin => 7-Carboxy-7-carbaguanine. 6-Carboxy-5,6,7,8-tetrahydropterin <=> 7-Carboxy-7-carbaguanine + Ammonia (R10002, EC 4.3.99.3). Catalysed by 7-carboxy-7-deazaguanine synthase: F0358_03990.
7. 7-Carboxy-7-carbaguanine => 7-Cyano-7-carbaguanine. Reaction R09978. No gene is listed for this step.
8. 7-Cyano-7-carbaguanine => 7-Aminomethyl-7-carbaguanine. Reaction R07605. No gene is listed for this step.

## Further reactions
* GTP => 2,5-Diamino-6-(5-phospho-D-ribosylamino)pyrimidin-4(3H)-one. GTP + 4 H2O <=> Formate + 2,5-Diamino-6-(5-phospho-D-ribosylamino)pyrimidin-4(3H)-one + 2 Orthophosphate (R00425, EC 3.5.4.25). Catalysed by 3,4-dihydroxy 2-butanone 4-phosphate synthase / GTP cyclohydrolase II: ribB (F0358_07275).
* 7,8-Dihydroneopterin 3'-triphosphate => 6-Pyruvoyltetrahydropterin. 7,8-Dihydroneopterin 3'-triphosphate <=> 6-Pyruvoyltetrahydropterin + Triphosphate (R04286, EC 4.2.3.12). Catalysed by 6-pyruvoyltetrahydropterin/6-carboxytetrahydropterin synthase: F0358_04365, F0358_08050.
* 7,8-Dihydroneopterin => 7,8-Dihydroxanthopterin. 7,8-Dihydroneopterin + Oxygen <=> 7,8-Dihydroxanthopterin + Formate + Glycolaldehyde (R11037, EC 1.13.11.81). Catalysed by 7,8-dihydroneopterin aldolase/epimerase/oxygenase: folB.
* 7,8-Dihydroneopterin <=> 7,8-Dihydromonapterin (R11073, EC 5.1.99.8). Catalysed by 7,8-dihydroneopterin aldolase/epimerase/oxygenase: folB.
* Dihydrofolate <=> Folate. Dihydrofolate + NAD+ <=> Folate + NADH + H+ (R02235, EC 1.5.1.3). Catalysed by dihydrofolate reductase: F0358_07110.
* Folate => Tetrahydrofolate. Tetrahydrofolate + 2 NAD+ <=> Folate + 2 NADH + 2 H+ (R00937, EC 1.5.1.3). Catalysed by dihydrofolate reductase: F0358_07110.
* Tetrahydrofolate <=> THF-L-glutamate. ATP + Tetrahydrofolate + L-Glutamate <=> ADP + Orthophosphate + THF-L-glutamate (R00942, EC 6.3.2.17). Catalysed by dihydrofolate synthase / folylpolyglutamate synthase: F0358_06755.
* Folate => Tetrahydrofolate. Tetrahydrofolate + 2 NADP+ <=> Folate + 2 NADPH + 2 H+ (R00940, EC 1.5.1.3). Catalysed by dihydrofolate reductase: F0358_07110.
* Dihydrofolate <=> Folate. Dihydrofolate + NADP+ <=> Folate + NADPH + H+ (R02236, EC 1.5.1.3). Catalysed by dihydrofolate reductase: F0358_07110.
* 7,8-Dihydrobiopterin => Tetrahydrobiopterin. Tetrahydrobiopterin + NADP+ <=> 7,8-Dihydrobiopterin + NADPH + H+ (R11765, EC 1.5.1.3). Catalysed by dihydrofolate reductase: F0358_07110.
* Chorismate => 4-Amino-4-deoxychorismate. Chorismate + L-Glutamine <=> 4-Amino-4-deoxychorismate + L-Glutamate (R01716, EC 2.6.1.85). Catalysed by para-aminobenzoate synthetase component I: F0358_03080.
* 4-Amino-4-deoxychorismate => 4-Aminobenzoate. 4-Amino-4-deoxychorismate <=> 4-Aminobenzoate + Pyruvate (R05553, EC 4.1.3.38). Catalysed by 4-amino-4-deoxychorismate lyase: F0358_03075.
* THF-polyglutamate <=> THF-polyglutamate. ATP + THF-polyglutamate(n) + L-Glutamate <=> ADP + Orthophosphate + THF-polyglutamate(n+1) (R04241, EC 6.3.2.17). Catalysed by dihydrofolate synthase / folylpolyglutamate synthase: F0358_06755.
